Proteasomal Pup-dependent pathway in Cellulomonas shaoxiangyii

Class: Protein degradation. Proteins placed by automatic annotation (unreviewed entries).

Other members. Genes: prcA (E5225_07700, A0A4P7SGZ7), pafA (E5225_07705, A0A4P7SHK9), prcB (E5225_07695, A0A4P7SIJ2), pup (E5225_07690, A0A4P7SIT3)
